A KEGG organism pathway
Organism: Rubrobacter marinus (Prokaryotes > Bacteria > Actinomycetota > Rubrobacter)
Genes are placed on KEGG's reference pathway by orthology. The organism may not use every step.

Reaction sequence 1
Step 1: Acetyl-CoA + Oxaloacetate <=> Citrate. Citrate + CoA <=> Acetyl-CoA + H2O + Oxaloacetate (R00351, EC 2.3.3.1). Catalysed by citrate synthase: GBA65_09260, GBA65_18690, GBA65_18700.
Step 2: Citrate <=> cis-Aconitate. Citrate <=> cis-Aconitate + H2O (R01325, EC 4.2.1.3). Catalysed by aconitate hydratase A / 2-methylisocitrate dehydratase: GBA65_06200.
Step 3: cis-Aconitate <=> Isocitrate. Isocitrate <=> cis-Aconitate + H2O (R01900, EC 4.2.1.3). Catalysed by aconitate hydratase A / 2-methylisocitrate dehydratase: GBA65_06200.
Step 4: Isocitrate => Glyoxylate. Isocitrate <=> Succinate + Glyoxylate (R00479, EC 4.1.3.1). Catalysed by isocitrate/methylisocitrate lyase: aceA (GBA65_06230).
Step 5: Acetyl-CoA + Glyoxylate <=> (S)-Malate. (S)-Malate + CoA <=> Acetyl-CoA + H2O + Glyoxylate (R00472, EC 2.3.3.9). Catalysed by malate synthase: aceB (GBA65_06225).
Step 6: (S)-Malate <=> Oxaloacetate. (S)-Malate + NAD+ <=> Oxaloacetate + NADH + H+ (R00342, EC 1.1.1.37). Catalysed by malate dehydrogenase: GBA65_11580.

Reaction sequence 2
Step 1: Propanoyl-CoA => (S)-Methylmalonyl-CoA. ATP + Propanoyl-CoA + HCO3- <=> ADP + Orthophosphate + (S)-Methylmalonyl-CoA (R01859, EC 6.4.1.3). Catalysed by acetyl-CoA/propionyl-CoA/long-chain acyl-CoA carboxylase, biotin carboxylase, biotin carboxyl carrier protein: GBA65_18330.
Step 2: (S)-Methylmalonyl-CoA => (R)-Methylmalonyl-CoA. (R)-Methylmalonyl-CoA <=> (S)-Methylmalonyl-CoA (R02765, EC 5.1.99.1). Catalysed by methylmalonyl-CoA/ethylmalonyl-CoA epimerase: mce (GBA65_11615).
Step 3: (R)-Methylmalonyl-CoA <=> Succinyl-CoA (R00833, EC 5.4.99.2). Catalysed by methylmalonyl-CoA mutase, N-terminal domain: GBA65_11610, GBA65_16505; methylmalonyl-CoA mutase, C-terminal domain: GBA65_16500.

Further reactions
* Acetyl-CoA => Acetoacetyl-CoA. 2 Acetyl-CoA <=> CoA + Acetoacetyl-CoA (R00238, EC 2.3.1.9). Catalysed by acetyl-CoA C-acetyltransferase: GBA65_02050, GBA65_16390, GBA65_16670.
* Acetoacetyl-CoA => (R)-3-Hydroxybutanoyl-CoA. (R)-3-Hydroxybutanoyl-CoA + NADP+ <=> Acetoacetyl-CoA + NADPH + H+ (R01977, EC 1.1.1.36). Catalysed by acetoacetyl-CoA reductase: GBA65_01800, GBA65_16685.
* (2S)-Ethylmalonyl-CoA <=> (2R)-Ethylmalonyl-CoA (R09979, EC 5.1.99.1). Catalysed by methylmalonyl-CoA/ethylmalonyl-CoA epimerase: mce.
* Glycolate + Oxygen <=> Glyoxylate + Hydrogen peroxide (R00475, EC 1.1.3.15). Catalysed by glycolate dehydrogenase FAD-linked subunit: GBA65_04655; glycolate dehydrogenase FAD-binding subunit: GBA65_04660; glycolate dehydrogenase iron-sulfur subunit: GBA65_04665.
* Hydrogen peroxide => Oxygen. 2 Hydrogen peroxide <=> Oxygen + 2 H2O (R00009, EC 1.11.1.6). Catalysed by catalase: GBA65_00875.
* Glyoxylate + L-Glutamate => 2-Oxoglutarate + Glycine. Glycine + 2-Oxoglutarate <=> Glyoxylate + L-Glutamate (R00372, EC 2.6.1.-). Catalysed by 2-aminoadipate transaminase: GBA65_04725, GBA65_12720.
* Glyoxylate => Glycine. L-Alanine + Glyoxylate <=> Pyruvate + Glycine (R00369, EC 2.6.1.-). Catalysed by 2-aminoadipate transaminase: GBA65_04725, GBA65_12720.
* Glycine => L-Serine. 5,10-Methylenetetrahydrofolate + Glycine + H2O <=> Tetrahydrofolate + L-Serine (R00945, EC 2.1.2.1). Catalysed by glycine hydroxymethyltransferase: GBA65_09445.
* Glycine => Ammonia. Glycine + Tetrahydrofolate + NAD+ <=> 5,10-Methylenetetrahydrofolate + Ammonia + CO2 + NADH + H+ (R01221, EC 1.4.1.27). Catalysed by glycine cleavage system P protein (glycine dehydrogenase) subunit 2: GBA65_20855; dihydrolipoyl dehydrogenase: GBA65_18640; glycine cleavage system T protein (aminomethyltransferase): GBA65_00455, GBA65_09860, gcvT (GBA65_20850); glycine cleavage system H protein: gcvH (GBA65_20845).
* Formate <=> CO2. Formate + NAD+ <=> H+ + CO2 + NADH (R00519, EC 1.17.1.9). Catalysed by formate dehydrogenase major subunit: GBA65_20165; formate dehydrogenase iron-sulfur subunit: GBA65_20155.
* Glycolate => Glyoxylate. Glycolate + Acceptor <=> Glyoxylate + Reduced acceptor (R00476, EC 1.1.99.14). Catalysed by glycolate dehydrogenase FAD-linked subunit: GBA65_04655; glycolate dehydrogenase FAD-binding subunit: GBA65_04660; glycolate dehydrogenase iron-sulfur subunit: GBA65_04665.
* L-Glutamate => L-Glutamine. ATP + L-Glutamate + Ammonia <=> ADP + Orthophosphate + L-Glutamine (R00253, EC 6.3.1.2). Catalysed by glutamine synthetase: GBA65_12470.
* L-Glutamine + 2-Oxoglutarate => L-Glutamate. 2 L-Glutamate + 2 Oxidized ferredoxin <=> L-Glutamine + 2-Oxoglutarate + 2 Reduced ferredoxin + 2 H+ (R00021, EC 1.4.7.1). Catalysed by glutamate synthase (ferredoxin): gltB (GBA65_19995).
* Hydroxypyruvate <=> 2-Hydroxy-3-oxopropanoate (R01394, EC 5.3.1.22). Catalysed by hydroxypyruvate isomerase: GBA65_04645.
* D-Glycerate <=> 2-Hydroxy-3-oxopropanoate. D-Glycerate + NAD+ <=> 2-Hydroxy-3-oxopropanoate + NADH + H+ (R01745, EC 1.1.1.60). Catalysed by 2-hydroxy-3-oxopropionate reductase: GBA65_04650.
* D-Glycerate <=> 2-Hydroxy-3-oxopropanoate. D-Glycerate + NADP+ <=> 2-Hydroxy-3-oxopropanoate + NADPH + H+ (R01747, EC 1.1.1.60). Catalysed by 2-hydroxy-3-oxopropionate reductase: GBA65_04650.
* D-Glycerate => 2-Phospho-D-glycerate. D-Glycerate + ATP <=> 2-Phospho-D-glycerate + ADP (R08572, EC 2.7.1.165). Catalysed by glycerate 2-kinase: GBA65_20235; glycerate 2-kinase: GBA65_04640.
* Acetate => Acetyl-CoA. ATP + Acetate + CoA <=> AMP + Diphosphate + Acetyl-CoA (R00235, EC 6.2.1.1). Catalysed by acetyl-CoA synthetase: acs (GBA65_13945), GBA65_16395.
* 4-Hydroxy-2-oxoglutarate <=> Pyruvate + Glyoxylate (R00470, EC 4.1.3.42). Catalysed by 2-dehydro-3-deoxyphosphogluconate aldolase / (4S)-4-hydroxy-2-oxoglutarate aldolase: eda (GBA65_01700).
* N-Formylderivatives => Formate. Formamide + H2O <=> Formate + Ammonia (R00524, EC 3.5.1.49). Catalysed by formamidase: GBA65_03535.
* N-Formylderivatives => Formate. 10-Formyltetrahydrofolate + H2O <=> Formate + Tetrahydrofolate (R00944, EC 3.5.1.10). Catalysed by formyltetrahydrofolate deformylase: purU (GBA65_12675).
* N-Formylderivatives => Formate. L-Formylkynurenine + H2O <=> Formate + L-Kynurenine (R01959, EC 3.5.1.9). Catalysed by arylformamidase: GBA65_01690.
* meso-Tartaric acid <=> 2-Hydroxy-3-oxosuccinate. meso-Tartaric acid + NAD+ <=> 2-Hydroxy-3-oxosuccinate + NADH + H+ (R02545, EC 1.1.1.93). Catalysed by tartrate dehydrogenase/decarboxylase / D-malate dehydrogenase: GBA65_19665.
* (R,R)-Tartaric acid <=> 2-Hydroxy-3-oxosuccinate. (R,R)-Tartaric acid + NAD+ <=> 2-Hydroxy-3-oxosuccinate + NADH + H+ (R06180, EC 1.1.1.93). Catalysed by tartrate dehydrogenase/decarboxylase / D-malate dehydrogenase: GBA65_19665.

The pathway described above: Glyoxylate and dicarboxylate metabolism - Rubrobacter marinus
KEGG pathway rmar00630
Class: Metabolism > Carbohydrate metabolism

Modules complete in this genome
* Glyoxylate cycle (M00012)
